Glycolysis / Gluconeogenesis - Enterobacter sichuanensis
KEGG pathway esh00010
Organism: Enterobacter sichuanensis (Prokaryotes > Bacteria > Enterobacteria > Enterobacter)
Genes are placed on KEGG's reference pathway by orthology. The organism may not use every step.
Class: Metabolism > Carbohydrate metabolism

Glycolysis (Embden-Meyerhof pathway), glucose => pyruvate (module M00001, complete in this genome):
1) alpha-D-Glucose => alpha-D-Glucose 6-phosphate. ATP + alpha-D-Glucose <=> ADP + alpha-D-Glucose 6-phosphate (R01786, EC 2.7.1.2). Catalysed by glucokinase: C1N69_16190.
2) alpha-D-Glucose 6-phosphate <=> D-Fructose 6-phosphate (R13199, EC 5.3.1.9). Catalysed by glucose-6-phosphate isomerase: C1N69_01255.
3) D-Fructose 6-phosphate => D-Fructose 1,6-bisphosphate. ATP + D-Fructose 6-phosphate <=> ADP + D-Fructose 1,6-bisphosphate (R00756, EC 2.7.1.11). Catalysed by 6-phosphofructokinase 1: pfkA (C1N69_22565); 6-phosphofructokinase 2: C1N69_09275.
4) D-Fructose 1,6-bisphosphate <=> Glycerone phosphate + D-Glyceraldehyde 3-phosphate (R01068, EC 4.1.2.13). Catalysed by fructose-bisphosphate aldolase, class II: C1N69_18895, C1N69_01695; fructose-bisphosphate aldolase, class I: C1N69_15140.
5) Glycerone phosphate <=> D-Glyceraldehyde 3-phosphate. D-Glyceraldehyde 3-phosphate <=> Glycerone phosphate (R01015, EC 5.3.1.1). Catalysed by triosephosphate isomerase (TIM): C1N69_22545.
6) D-Glyceraldehyde 3-phosphate <=> 3-Phospho-D-glyceroyl phosphate. D-Glyceraldehyde 3-phosphate + Orthophosphate + NAD+ <=> 3-Phospho-D-glyceroyl phosphate + NADH + H+ (R01061, EC 1.2.1.12). Catalysed by glyceraldehyde 3-phosphate dehydrogenase (phosphorylating): C1N69_09040, gap (C1N69_10835), gap (C1N69_13355).
7) 3-Phospho-D-glyceroyl phosphate <=> 3-Phospho-D-glycerate. ATP + 3-Phospho-D-glycerate <=> ADP + 3-Phospho-D-glyceroyl phosphate (R01512, EC 2.7.2.3). Catalysed by phosphoglycerate kinase: C1N69_18900.
8) 3-Phospho-D-glycerate <=> 2-Phospho-D-glycerate. 2-Phospho-D-glycerate <=> 3-Phospho-D-glycerate (R01518, EC 5.4.2.11, 5.4.2.12). Catalysed by 2,3-bisphosphoglycerate-dependent phosphoglycerate mutase: C1N69_06535; 2,3-bisphosphoglycerate-independent phosphoglycerate mutase: C1N69_00605; 2,3-bisphosphoglycerate-dependent phosphoglycerate mutase: C1N69_03150.
9) 2-Phospho-D-glycerate <=> Phosphoenolpyruvate. 2-Phospho-D-glycerate <=> Phosphoenolpyruvate + H2O (R00658, EC 4.2.1.11). Catalysed by enolase 1/2/3: C1N69_18295.
10) Phosphoenolpyruvate => Pyruvate. ATP + Pyruvate <=> ADP + Phosphoenolpyruvate (R00200, EC 2.7.1.40). Catalysed by pyruvate kinase: C1N69_09610, pyk (C1N69_13760), pyk (C1N69_16295).

Gluconeogenesis, oxaloacetate => fructose-6P (module M00003, complete in this genome):
1) Oxaloacetate => Phosphoenolpyruvate. ATP + Oxaloacetate <=> ADP + Phosphoenolpyruvate + CO2 (R00341, EC 4.1.1.49). Catalysed by phosphoenolpyruvate carboxykinase (ATP): pckA (C1N69_21405).
2) Phosphoenolpyruvate <=> 2-Phospho-D-glycerate. Reaction R00658 (C1N69_18295), as in step 9 of module M00001.
3) 2-Phospho-D-glycerate <=> 3-Phospho-D-glycerate. Reaction R01518 (C1N69_06535, C1N69_00605, C1N69_03150), as in step 8 of module M00001.
4) 3-Phospho-D-glycerate <=> 3-Phospho-D-glyceroyl phosphate. Reaction R01512 (C1N69_18900), as in step 7 of module M00001.
5) 3-Phospho-D-glyceroyl phosphate <=> D-Glyceraldehyde 3-phosphate. Reaction R01061 (C1N69_09040, gap), as in step 6 of module M00001.
6) D-Glyceraldehyde 3-phosphate <=> Glycerone phosphate. Reaction R01015 (C1N69_22545), as in step 5 of module M00001.
7) Glycerone phosphate + D-Glyceraldehyde 3-phosphate <=> D-Fructose 1,6-bisphosphate. Reaction R01068 (C1N69_18895, C1N69_01695, C1N69_15140), as in step 4 of module M00001.
8) D-Fructose 1,6-bisphosphate => D-Fructose 6-phosphate. D-Fructose 1,6-bisphosphate + H2O <=> D-Fructose 6-phosphate + Orthophosphate (R00762, EC 3.1.3.11). Catalysed by fructose-1,6-bisphosphatase II: glpX (C1N69_22525); fructose-1,6-bisphosphatase I: C1N69_02385.

Pyruvate oxidation, pyruvate => acetyl-CoA (module M00307, complete in this genome):
1) Pyruvate + Thiamin diphosphate => 2-(alpha-Hydroxyethyl)thiamine diphosphate. Pyruvate + Thiamin diphosphate <=> 2-(alpha-Hydroxyethyl)thiamine diphosphate + CO2 (R00014, EC 1.2.4.1). Catalysed by pyruvate dehydrogenase E1 component: aceE (C1N69_03665).
2) 2-(alpha-Hydroxyethyl)thiamine diphosphate + Enzyme N6-(lipoyl)lysine <=> [Dihydrolipoyllysine-residue acetyltransferase] S-acetyldihydrolipoyllysine + Thiamin diphosphate (R03270, EC 1.2.4.1). Catalysed by pyruvate dehydrogenase E1 component: aceE.
3) [Dihydrolipoyllysine-residue acetyltransferase] S-acetyldihydrolipoyllysine <=> Acetyl-CoA + Enzyme N6-(dihydrolipoyl)lysine. Acetyl-CoA + Enzyme N6-(dihydrolipoyl)lysine <=> CoA + [Dihydrolipoyllysine-residue acetyltransferase] S-acetyldihydrolipoyllysine (R02569, EC 2.3.1.12). Catalysed by pyruvate dehydrogenase E2 component (dihydrolipoyllysine-residue acetyltransferase): aceF (C1N69_03670).
- Alternative to steps 1-3: Pyruvate => Acetyl-CoA. Pyruvate + CoA + NAD+ <=> Acetyl-CoA + CO2 + NADH + H+ (R00209, EC 1.2.1.104). Catalysed by pyruvate dehydrogenase E1 component: aceE; dihydrolipoyl dehydrogenase: lpdA (C1N69_03675); pyruvate dehydrogenase E2 component (dihydrolipoyllysine-residue acetyltransferase): aceF. Alternatively: 2 Reduced ferredoxin + Acetyl-CoA + CO2 + 2 H+ <=> 2 Oxidized ferredoxin + Pyruvate + CoA (R01196, EC 1.2.7.1). Catalysed by pyruvate-ferredoxin/flavodoxin oxidoreductase: nifJ (C1N69_12060). Alternatively: Pyruvate + CoA + Oxidized flavodoxin <=> Acetyl-CoA + CO2 + Reduced flavodoxin (R10866, EC 1.2.8.1). Catalysed by pyruvate-ferredoxin/flavodoxin oxidoreductase: nifJ.
4) Enzyme N6-(dihydrolipoyl)lysine <=> Enzyme N6-(lipoyl)lysine. Enzyme N6-(dihydrolipoyl)lysine + NAD+ <=> Enzyme N6-(lipoyl)lysine + NADH + H+ (R07618, EC 1.8.1.4). Catalysed by dihydrolipoyl dehydrogenase: lpdA.

Further reactions:
- alpha-D-Glucose <=> beta-D-Glucose (R01602, EC 5.1.3.3). Catalysed by aldose 1-epimerase: galM (C1N69_06540).
- beta-D-Glucose => beta-D-Glucose 6-phosphate. ATP + beta-D-Glucose <=> ADP + beta-D-Glucose 6-phosphate (R01600, EC 2.7.1.2). Catalysed by glucokinase: C1N69_16190.
- alpha-D-Glucose 6-phosphate <=> beta-D-Glucose 6-phosphate (R02739, EC 5.1.3.15, 5.3.1.9). Catalysed by glucose-6-phosphate 1-epimerase: C1N69_09035; glucose-6-phosphate isomerase: C1N69_01255.
- alpha-D-Glucose 6-phosphate <=> beta-D-Fructose 6-phosphate (R02740, EC 5.3.1.9). Catalysed by glucose-6-phosphate isomerase: C1N69_01255.
- Pyruvate <=> Phosphoenolpyruvate. ATP + Pyruvate + H2O <=> AMP + Phosphoenolpyruvate + Orthophosphate (R00199, EC 2.7.9.2). Catalysed by pyruvate, water dikinase: C1N69_09435.
- Acetate => Acetyl-CoA. ATP + Acetate + CoA <=> AMP + Diphosphate + Acetyl-CoA (R00235, EC 6.2.1.1). Catalysed by acetyl-CoA synthetase: acs (C1N69_01655).
- Acetaldehyde <=> Acetate. Acetaldehyde + NAD+ + H2O <=> Acetate + NADH + H+ (R00710, EC 1.2.1.3). Catalysed by aldehyde dehydrogenase (NAD+): C1N69_02760.
- Acetaldehyde <=> Acetate. Acetaldehyde + NADP+ + H2O <=> Acetate + NADPH + H+ (R00711, EC 1.2.1.-). Catalysed by aldehyde dehydrogenase: C1N69_00710.
- Ethanol <=> Acetaldehyde. Ethanol + NADP+ <=> Acetaldehyde + NADPH + H+ (R00746, EC 1.1.1.2). Catalysed by alcohol/geraniol dehydrogenase (NADP+): C1N69_20510.
- Ethanol <=> Acetaldehyde. Ethanol + NAD+ <=> Acetaldehyde + NADH + H+ (R00754, EC 1.1.1.1). Catalysed by S-(hydroxymethyl)glutathione dehydrogenase / alcohol dehydrogenase: C1N69_10880; acetaldehyde dehydrogenase / alcohol dehydrogenase: C1N69_12690; alcohol dehydrogenase, propanol-preferring: C1N69_11600.
- D-Glucose 1-phosphate => alpha-D-Glucose. D-Glucose 1-phosphate + H2O <=> alpha-D-Glucose + Orthophosphate (R00947, EC 3.1.3.10). Catalysed by glucose-1-phosphatase: C1N69_08235; glucose-1-phosphatase: C1N69_22715.
- D-Glucose 1-phosphate <=> alpha-D-Glucose 6-phosphate (R00959, EC 5.4.2.2). Catalysed by phosphoglucomutase: C1N69_06290.
- D-Glucose => alpha-D-Glucose 6-phosphate. Protein N(pi)-phospho-L-histidine + D-Glucose <=> Protein histidine + alpha-D-Glucose 6-phosphate (R02738, EC 2.7.1.199). Catalysed by sugar PTS system EIIA component: C1N69_16370; glucose PTS system EIICB or EIICBA component: C1N69_08750; maltose/glucose PTS system EIICB component: C1N69_09945, C1N69_16855, C1N69_18280; glucose PTS system EIICBA or EIICB component: C1N69_05355.
- Salicin => Salicin 6-phosphate. Protein N(pi)-phospho-L-histidine + Salicin <=> Protein histidine + Salicin 6-phosphate (R04394, EC 2.7.1.-). Catalysed by sugar PTS system EIIA component: C1N69_16370.
- Salicin 6-phosphate => beta-D-Glucose 6-phosphate. Salicin 6-phosphate + H2O <=> Salicyl alcohol + beta-D-Glucose 6-phosphate (R05134, EC 3.2.1.86). Catalysed by 6-phospho-beta-glucosidase: C1N69_09225; 6-phospho-beta-glucosidase: C1N69_06900, C1N69_16590, C1N69_17995, C1N69_18570, C1N69_18795, C1N69_22025, C1N69_00225.
- Arbutin => Arbutin 6-phosphate. Protein N(pi)-phospho-L-histidine + Arbutin <=> Protein histidine + Arbutin 6-phosphate (R05132, EC 2.7.1.-). Catalysed by sugar PTS system EIIA component: C1N69_16370.
- Arbutin 6-phosphate => beta-D-Glucose 6-phosphate. Arbutin 6-phosphate + H2O <=> Hydroquinone + beta-D-Glucose 6-phosphate (R05133, EC 3.2.1.86). Catalysed by 6-phospho-beta-glucosidase: C1N69_09225; 6-phospho-beta-glucosidase: C1N69_06900, C1N69_16590, C1N69_17995, C1N69_18570, C1N69_18795, C1N69_22025, C1N69_00225.

Modules complete in this genome:
- Glycolysis, core module involving three-carbon compounds (M00002)
- Gluconeogenesis, oxaloacetate => fructose-6P (M00003)
- Glycolysis (Embden-Meyerhof pathway), glucose => pyruvate (M00001)
- Pyruvate oxidation, pyruvate => acetyl-CoA (M00307)
